Dimethylallyl diphosphate biosynthesis in Paenibacillus methanolicus

Class: Isoprenoid biosynthesis. Proteins placed by automatic annotation (unreviewed entries).

Sub-pathway: dimethylallyl diphosphate from (2E)-4-hydroxy-3-methylbutenyl diphosphate
Step 1 of 1: 4-hydroxy-3-methylbut-2-enyl diphosphate reductase (EC 1.17.7.4). Genes: ispH (BCM02_110210, A0A5S5BYV9)
  dimethylallyl diphosphate + 2 oxidized [2Fe-2S]-[ferredoxin] + H2O = (2E)-4-hydroxy-3-methylbut-2-enyl diphosphate + 2 reduced [2Fe-2S]-[ferredoxin] + 2 H(+) [RHEA:24825]
  isopentenyl diphosphate + 2 oxidized [2Fe-2S]-[ferredoxin] + H2O = (2E)-4-hydroxy-3-methylbut-2-enyl diphosphate + 2 reduced [2Fe-2S]-[ferredoxin] + 2 H(+) [RHEA:24488]
